Shewanella oneidensis MR-1: enzymatic reactions outside pathways, EC 1.4

Source: SONE211586Cyc

Reactions:
- oxygen + H2O + pyridoxamine 5'-phosphate => ammonium + hydrogen peroxide + pyridoxal 5'-phosphate (EC 1.4.3.5; PMPOXI-RXN)
   enzyme: pyridoxamine-phosphate oxidase PdxH, encoded by pdxH (SO_2895); located in cytosol
- L-leucine + NAD+ + H2O <=> H+ + ammonium + NADH + 4-methyl-2-oxopentanoate (EC 1.4.1.9; LEUCINE-DEHYDROGENASE-RXN)
   enzyme: leucine dehydrogenase Ldh, encoded by ldh (SO_2638); located in cytosol
- 2 L-glutamate + 2 oxidized ferredoxin [iron-sulfur] cluster <=> 2-oxoglutarate + L-glutamine + 2 reduced ferredoxin [iron-sulfur] cluster + 2 H+ (EC 1.4.7.1; GLUTAMATE-SYNTHASE-FERREDOXIN-RXN)
   enzyme: ferredoxin-dependent glutamate synthase GlsF, encoded by glsF (SO_0750); located in cytosol
